# Cellular respiration > oxidative phosphorylation > NADH dehydrogenase complex > non-core modules > beta subcomplex > component NDUFB11

Organism: Sorghum bicolor
Source: MapMan bin assignment (PLAZA 5.0)

Genes assigned to this bin (2):
- LOC8064034 (uncharacterized LOC8064034)
- LOC8064843 (uncharacterized LOC8064843)

Identifier: 2.4.1.4.2.9
Parent bin: Cellular respiration > oxidative phosphorylation > NADH dehydrogenase complex > non-core modules > beta subcomplex
